Inositol phosphate metabolism in Bacillus megaterium DSM319
Subsystem of AGORA2 Bacillus megaterium DSM319, a genome-scale metabolic model of Bacillus megaterium DSM319, version 2.01. It holds 9 reactions and 16 genes.

1. Myo-Inositol 1-Phosphatase, EC 3.1.3.25
   Water + 1D-myo-inositol 1-phosphate(2-) -> myo-inositol + hydrogenphosphate  (cytosol)
   Genes: g.2568.peg.262

2. inositol 2 dehydrogenase, EC 1.1.1.18
   myo-inositol + Nicotinamide adenine dinucleotide -> 2-Inosose + proton + Nicotinamide adenine dinucleotide - reduced  (cytosol)
   Genes: g.2568.peg.2346 or g.2568.peg.2413 or g.2568.peg.1554 or g.2568.peg.1618

3. 2-Inosose dehydratase, EC 4.2.1.44
   2-Inosose -> D-2,3-Diketo 4-deoxy-epi-inositol + Water  (cytosol)
   Genes: g.2568.peg.3460 or g.2568.peg.2262 or g.2568.peg.5072 or g.2568.peg.2241

4. D-2,3-Diketo 4-deoxy-epi-inositol dehydratase, EC 3.7.1
   D-2,3-Diketo 4-deoxy-epi-inositol + Water -> 2-deoxy-5-keto-D-gluconic acid + proton  (cytosol)
   Genes: g.2568.peg.3260 or g.2568.peg.2620

5. 5-deoxy-glucuronate isomerase (EC 5.3.1.-), EC 5.3.1.30
   5-Deoxy glucuronic acid <-> 2-deoxy-5-keto-D-gluconic acid  (cytosol)
   Genes: g.2568.peg.2449 or g.2568.peg.3720

6. 2-Deoxy-5-Keto-D-gluconate kinase, EC 2.7.1.92
   ATP + 2-deoxy-5-keto-D-gluconic acid -> ADP + 6-phosphonato-5-dehydro-2-deoxy-D-gluconate(3-) + proton  (cytosol)
   Genes: (g.2568.peg.2449 or g.2568.peg.3720) and (g.2568.peg.2161 or g.2568.peg.3023)

7. D-2,3-Dikety 4-deoxy-epi-inisitol dehydratase, EC 3.7.1.22
   D-2,3-Diketo 4-deoxy-epi-inositol + Water -> 5-Deoxy glucuronic acid + proton  (cytosol)
   Genes: (g.2568.peg.2620 or g.2568.peg.3260) or g.2568.peg.1299

8. Myo-Inositol 3-Phosphatase, EC 3.1.3.25
   Water + 1D-myo-inositol 3-phosphate(2-) -> myo-inositol + hydrogenphosphate  (cytosol)
   Genes: g.2568.peg.262

9. Myo-Inositol 4-Phosphatase, EC 3.1.3.25
   Water + 1D-myo-inositol 4-phosphate(2-) -> myo-inositol + hydrogenphosphate  (cytosol)
   Genes: g.2568.peg.262